Organism: Candidatus Karelsulcia muelleri PUNC, genome GCF_001447915.1 (Bacteroidota); 1 of 10 orthologous groups of one pathway present.

- ThrA, Homoserine dehydrogenase (COG0460; EC 1.1.1.3): ASU30_RS00285 (WP_020931658.1, 817 aa)
  (1) L-homoserine + NAD(+) = L-aspartate 4-semialdehyde + NADH + H(+). (2) L-homoserine + NADP(+) = L-aspartate 4-semialdehyde + NADPH + H(+)
Not found in this genome: MetA (COG1897), MetC (COG0626), MET2 (COG2021), MET17 (COG2873), MetE (COG0620), MetH1 (COG0646), MetH2 (COG1410), MetK (COG0192), MetK2 (COG1812)

Pathway or system: Methionine biosynthesis.
